Heparan sulfate biosynthesis in Capra hircus

Class: Glycan metabolism. Proteins placed by automatic annotation (unreviewed entries).

Member: [heparan sulfate]-glucosamine N-sulfotransferase (EC 2.8.2.8). Genes: NDST1 (A0A452EZE5)
  alpha-D-glucosaminyl-[heparan sulfate](n) + 3'-phosphoadenylyl sulfate = N-sulfo-alpha-D-glucosaminyl-[heparan sulfate](n) + adenosine 3',5'-bisphosphate + 2 H(+) [RHEA:21980]
Member: protein xylosyltransferase (EC 2.4.2.26). Genes: XYLT2 (A0A452F578), XYLT1 (A0A452G888)
  L-seryl-[protein] + UDP-alpha-D-xylose = 3-O-(beta-D-xylosyl)-L-seryl-[protein] + UDP + H(+) [RHEA:50192]
Other members. Genes: NDST3 (A0A452ESG6), NDST2 (A0A452FKF6), LOC102174373 (A0A452G189)
